L-cysteine biosynthesis in Caulobacter mirabilis

Class: Amino-acid biosynthesis. Proteins placed by automatic annotation (unreviewed entries).

Sub-pathway: L-cysteine from L-serine
Step 1 of 2: serine O-acetyltransferase (EC 2.3.1.30). Genes: cysE (CSW64_06500, A0A2D2AVQ9)
  L-serine + acetyl-CoA = O-acetyl-L-serine + CoA [RHEA:24560]
